Folate Metabolism in Salinicoccus qingdaonensis CGMCC 1 8895
Subsystem of EMBL GEMs Salinicoccus qingdaonensis CGMCC 1 8895, a genome-scale metabolic model of Salinicoccus qingdaonensis CGMCC 1 8895. It holds 7 reactions and 6 genes.
The model file names no subsystems; reactions are grouped by the subsystem or pathway that their identifiers have in BiGG, VMH, KEGG or MetaCyc, so a group may be only a fragment of its pathway.

reaction | equation | compartment | EC | gene rule | PMID
Dihydrofolate reductase | 7,8-Dihydrofolate + Nicotinamide adenine dinucleotide phosphate <-> Nicotinamide adenine dinucleotide phosphate - reduced + Folate | cytosol | - | WP_092986297.1 | -
Formate-tetrahydrofolate ligase | ATP + Formate + 5,6,7,8-Tetrahydrofolate -> 10-Formyltetrahydrofolate + ADP + Phosphate | cytosol | 6.3.4.3 | WP_092987502.1 | -
Methenyltetrahydrofolate cyclohydrolase | H2O + 5,10-Methenyltetrahydrofolate <-> 10-Formyltetrahydrofolate + H+ | cytosol | 3.5.4.9 | WP_092984209.1 or WP_092985588.1 | -
Glycolaldehyde dehydrogenase | Glycolaldehyde + H2O + Nicotinamide adenine dinucleotide -> Glycolate + 2 H+ + Nicotinamide adenine dinucleotide - reduced | cytosol | 1.2.1.21 | WP_092984078.1 | -
2-amino-4-hydroxy-6-hydroxymethyldihydropteridine diphosphokinase | ATP + 2 Amino 4 hydroxy 6 hydroxymethyl 7 8 dihydropteridine -> AMP + H+ + 2 Amino 4 hydroxy 6 hydroxymethyl 7 8 dihydropteridine diphosphate | cytosol | - | WP_092986960.1 | -
Dihydropteroate synthase | 4-Aminobenzoate + 2 Amino 4 hydroxy 6 hydroxymethyl 7 8 dihydropteridine diphosphate -> Dihydropteroate + Diphosphate | cytosol | 2.5.1.15 | - | -
Methylenetetrahydrofolate dehydrogenase (NADP) | 5,10-Methylenetetrahydrofolate + Nicotinamide adenine dinucleotide phosphate <-> 5,10-Methenyltetrahydrofolate + Nicotinamide adenine dinucleotide phosphate - reduced | cytosol | 1.5.1.5 | WP_092984209.1 or WP_092987502.1 | -

Genes: WP_092986297.1, WP_092987502.1, WP_092984078.1, WP_092986960.1, WP_092984209.1, WP_092985588.1